A KEGG organism pathway
Organism: Peribacillus sp. R9-11 (Prokaryotes > Bacteria > Bacilli > Peribacillus)
Projected from a reference pathway through KEGG orthologs, so not all of it need apply to this organism.

## Reaction sequence 1 (genes listed for only part of it)
(1) CO2 + D-Ribulose 1,5-bisphosphate => 3-Phospho-D-glycerate. Reaction R00024. No gene is listed for this step.
(2) 3-Phospho-D-glycerate => 3-Phospho-D-glyceroyl phosphate. ATP + 3-Phospho-D-glycerate <=> ADP + 3-Phospho-D-glyceroyl phosphate (R01512, EC 2.7.2.3). Catalysed by phosphoglycerate kinase: RE409_25845.
(3) 3-Phospho-D-glyceroyl phosphate => D-Glyceraldehyde 3-phosphate. D-Glyceraldehyde 3-phosphate + Orthophosphate + NAD+ <=> 3-Phospho-D-glyceroyl phosphate + NADH + H+ (R01061, EC 1.2.1.12, 1.2.1.59). Catalysed by glyceraldehyde 3-phosphate dehydrogenase (phosphorylating): gap (RE409_25850); glyceraldehyde-3-phosphate dehydrogenase (NAD(P)+) (phosphorylating): RE409_20680. Alternatively: D-Glyceraldehyde 3-phosphate + Orthophosphate + NADP+ <=> 3-Phospho-D-glyceroyl phosphate + NADPH + H+ (R01063, EC 1.2.1.59). Catalysed by glyceraldehyde-3-phosphate dehydrogenase (NAD(P)+) (phosphorylating): RE409_20680.
(4) D-Glyceraldehyde 3-phosphate <=> Glycerone phosphate (R01015, EC 5.3.1.1). Catalysed by triosephosphate isomerase (TIM): tpiA (RE409_25840).
(5) D-Glyceraldehyde 3-phosphate + Glycerone phosphate => D-Fructose 1,6-bisphosphate. D-Fructose 1,6-bisphosphate <=> Glycerone phosphate + D-Glyceraldehyde 3-phosphate (R01068, EC 4.1.2.13). Catalysed by fructose-bisphosphate aldolase, class II: RE409_04585, RE409_26760.
(6) D-Fructose 1,6-bisphosphate => D-Fructose 6-phosphate. D-Fructose 1,6-bisphosphate + H2O <=> D-Fructose 6-phosphate + Orthophosphate (R00762, EC 3.1.3.11). Catalysed by fructose-1,6-bisphosphatase II: glpX (RE409_26745).
(7) D-Fructose 6-phosphate + D-Glyceraldehyde 3-phosphate <=> D-Erythrose 4-phosphate + D-Xylulose 5-phosphate (R01067, EC 2.2.1.1). Catalysed by transketolase: tkt (RE409_10430).
(8) D-Erythrose 4-phosphate + Glycerone phosphate => Sedoheptulose 1,7-bisphosphate. Sedoheptulose 1,7-bisphosphate <=> Glycerone phosphate + D-Erythrose 4-phosphate (R01829, EC 4.1.2.13). Catalysed by fructose-bisphosphate aldolase, class II: RE409_04585, RE409_26760.
(9) From the product of step 7: D-Erythrose 4-phosphate + D-Fructose 6-phosphate => Sedoheptulose 7-phosphate + D-Glyceraldehyde 3-phosphate. Sedoheptulose 7-phosphate + D-Glyceraldehyde 3-phosphate <=> D-Erythrose 4-phosphate + D-Fructose 6-phosphate (R08575, EC 2.2.1.2). Catalysed by transaldolase: fsa (RE409_26755).
(10) From the product of step 8: Sedoheptulose 1,7-bisphosphate => Sedoheptulose 7-phosphate. Reaction R01845. No gene is listed for this step.
(11) Sedoheptulose 7-phosphate + D-Glyceraldehyde 3-phosphate <=> D-Ribose 5-phosphate + D-Xylulose 5-phosphate (R01641, EC 2.2.1.1). Catalysed by transketolase: tkt.
(12) D-Ribose 5-phosphate <=> D-Ribulose 5-phosphate (R01056, EC 5.3.1.6). Catalysed by ribose 5-phosphate isomerase B: rpiB (RE409_26620).
(13) From the product of step 11: D-Xylulose 5-phosphate => D-Ribulose 5-phosphate. D-Ribulose 5-phosphate <=> D-Xylulose 5-phosphate (R01529, EC 5.1.3.1). Catalysed by ribulose-phosphate 3-epimerase: rpe (RE409_08530).
(14) D-Ribulose 5-phosphate => D-Ribulose 1,5-bisphosphate. Reaction R01523. No gene is listed for this step.

## Further reactions
- Oxaloacetate => (S)-Malate. (S)-Malate + NAD+ <=> Oxaloacetate + NADH + H+ (R00342, EC 1.1.1.37). Catalysed by malate dehydrogenase: mdh (RE409_20725).
- Oxaloacetate => Phosphoenolpyruvate. ATP + Oxaloacetate <=> ADP + Phosphoenolpyruvate + CO2 (R00341, EC 4.1.1.49). Catalysed by phosphoenolpyruvate carboxykinase (ATP): pckA (RE409_24235).

The pathway described above: Carbon fixation in photosynthetic organisms - Peribacillus sp. R9-11
KEGG pathway peri00710
Class: Metabolism > Energy metabolism
